Organism: Oryza sativa ssp. japonica
Source: MapMan bin assignment (PLAZA 5.0)

Genes assigned to this bin (1):
- LOC4341453 (protein OVEREXPRESSOR OF CATIONIC PEROXIDASE 3)

MapMan bin: RNA biosynthesis > transcriptional regulation > Homeobox  transcription factor superfamily > transcription factor (PINTOX)
Identifier: 15.5.3.10
Parent bin: RNA biosynthesis > transcriptional regulation > Homeobox  transcription factor superfamily
